# Quorum sensing - Haliovirga abyssi
KEGG pathway haby02024
Organism: Haliovirga abyssi (Prokaryotes > Bacteria > Fusobacteriota > Haliovirga)
Derived from the reference map by orthology, which does not show that the pathway is active here.
Class: Cellular Processes > Cellular community - prokaryotes

Interactions and regulation (reference wiring, genes placed by orthology):
* luxS is linked to R-THMF (relation type not given).

Genes:
* luxS (HLVA_13180): S-ribosylhomocysteine lyase [K07173; EC 4.4.1.21]
* trpE (HLVA_09640): anthranilate synthase component I [K01657; EC 4.1.3.27]
* HLVA_08480: glutamine amidotransferase [K01658; EC 4.1.3.27]
* HLVA_00300: ethanolamine utilization protein EutJ [K01999]
* HLVA_00310: branched-chain amino acid ABC transporter permease [K01997]
* HLVA_00320: branched-chain amino acid ABC transporter permease [K01998]
* HLVA_00330: ABC transporter ATP-binding protein [K01995]
* HLVA_00340: ABC transporter ATP-binding protein [K01996]
* HLVA_04270: long-chain-fatty-acid--CoA ligase [K01897; EC 6.2.1.3]
* HLVA_14610: Crp/Fnr family transcriptional regulator [K10914]
* HLVA_19340: riboflavin biosynthesis protein RibD [K11752; EC 3.5.4.26, 1.1.1.193]
* oppA (HLVA_02120): peptide ABC transporter substrate-binding protein [K15580]
* oppB (HLVA_02130): oligopeptide transport system permease protein OppB [K15581]
* oppC (HLVA_02140): diguanylate cyclase [K15582]
* oppD (HLVA_02150): oligopeptide transport ATP-binding protein OppD [K15583]
* oppF (HLVA_02160): ABC transporter ATP-binding protein [K10823]
* secE (HLVA_18640): protein translocase subunit SecE [K03073]
* HLVA_07080: preprotein translocase subunit SecG [K03075]
* secY (HLVA_01120): protein translocase subunit SecY [K03076]
* HLVA_06470: hypothetical protein [K03210]
* secA (HLVA_16300): protein translocase subunit SecA [K03070; EC 7.4.2.8]
* ftsY (HLVA_08410): signal recognition particle receptor FtsY [K03110]
* ffh (HLVA_15610): signal recognition particle protein [K03106; EC 3.6.5.4]
* HLVA_07270: hypothetical protein [K02490]
